A KEGG organism pathway
Organism: Myxine glutinosa (Atlantic hagfish)
The steps and any description are KEGG's general ones. This genome's genes are matched to them by orthology.
Only part of this genome's gene assignments is listed here.

## Reactions
L-Methionine => S-Adenosyl-L-methionine. Orthophosphate + Diphosphate + S-Adenosyl-L-methionine <=> ATP + L-Methionine + H2O (R00177, EC 2.5.1.6). Catalysed by S-adenosylmethionine synthetase: LOC137427167 (137427167).

This pathway is Biosynthesis of various plant secondary metabolites - Myxine glutinosa (Atlantic hagfish).
KEGG pathway mglt00999
Class: Metabolism > Biosynthesis of other secondary metabolites
